Organism: Pannonibacter indicus. Proteins placed by automatic annotation (unreviewed entries).

Sub-pathway: 3-deoxy-D-manno-octulosonate from D-ribulose 5-phosphate
Step 2 of 3: 3-deoxy-8-phosphooctulonate synthase (EC 2.5.1.55). Genes: kdsA (Ga0061067_104212, A0A0K6HXZ0)
  D-arabinose 5-phosphate + phosphoenolpyruvate + H2O = 3-deoxy-alpha-D-manno-2-octulosonate-8-phosphate + phosphate [RHEA:14053]

Pathway: 3-deoxy-D-manno-octulosonate biosynthesis (carbohydrate biosynthesis) in Pannonibacter indicus.
